A KEGG organism pathway
Organism: Sphaerochaeta pleomorpha (Prokaryotes > Bacteria > Spirochaetota > Sphaerochaeta)
The steps and any description are KEGG's general ones. This genome's genes are matched to them by orthology.

## Reaction sequence 1
1) D-Glucuronate <=> D-Fructuronate (R01482, EC 5.3.1.12). Catalysed by glucuronate isomerase: SpiGrapes_1977.
2) D-Fructuronate <=> D-Mannonate. D-Mannonate + NAD+ <=> D-Fructuronate + NADH + H+ (R02454, EC 1.1.1.57). Catalysed by fructuronate reductase: SpiGrapes_2548.
3) D-Mannonate <=> 2-Dehydro-3-deoxy-D-gluconate. D-Mannonate <=> 2-Dehydro-3-deoxy-D-gluconate + H2O (R05606, EC 4.2.1.8). Catalysed by mannonate dehydratase: SpiGrapes_2542, SpiGrapes_2550.
4) 2-Dehydro-3-deoxy-D-gluconate <=> 2-Dehydro-3-deoxy-6-phospho-D-gluconate. ATP + 2-Dehydro-3-deoxy-D-gluconate <=> ADP + 2-Dehydro-3-deoxy-6-phospho-D-gluconate (R01541, EC 2.7.1.45). Catalysed by 2-dehydro-3-deoxygluconokinase: SpiGrapes_0031, SpiGrapes_1441, SpiGrapes_1969.
5) 2-Dehydro-3-deoxy-6-phospho-D-gluconate <=> Pyruvate + D-Glyceraldehyde 3-phosphate. 2-Dehydro-3-deoxy-6-phospho-D-gluconate <=> D-Glyceraldehyde 3-phosphate + Pyruvate (R05605, EC 4.1.2.14). Catalysed by 2-dehydro-3-deoxyphosphogluconate aldolase / (4S)-4-hydroxy-2-oxoglutarate aldolase: SpiGrapes_0030, SpiGrapes_1968.

## Reaction sequence 2
1) D-Galacturonate <=> D-Tagaturonate (R01983, EC 5.3.1.12). Catalysed by glucuronate isomerase: SpiGrapes_1977.
2) D-Tagaturonate => D-Altronate. D-Altronate + NAD+ <=> D-Tagaturonate + NADH + H+ (R02555, EC 1.1.1.58). Catalysed by tagaturonate reductase: SpiGrapes_3179.
3) D-Altronate => 2-Dehydro-3-deoxy-D-gluconate. D-Altronate <=> 2-Dehydro-3-deoxy-D-gluconate + H2O (R01540, EC 4.2.1.7). Catalysed by altronate hydrolase: SpiGrapes_1978.
4) 2-Dehydro-3-deoxy-D-gluconate <=> 2-Dehydro-3-deoxy-6-phospho-D-gluconate. Reaction R01541 (SpiGrapes_0031, SpiGrapes_1441, SpiGrapes_1969), as in step 4 of reaction sequence 1.
5) 2-Dehydro-3-deoxy-6-phospho-D-gluconate <=> Pyruvate + D-Glyceraldehyde 3-phosphate. Reaction R05605 (SpiGrapes_0030, SpiGrapes_1968), as in step 5 of reaction sequence 1.

## Further reactions
* UDP-glucose <=> UDP-glucuronate. UDP-glucose + H2O + 2 NAD+ <=> UDP-glucuronate + 2 NADH + 2 H+ (R00286, EC 1.1.1.22). Catalysed by UDPglucose 6-dehydrogenase: SpiGrapes_1572.
* D-Glucuronate <=> L-Gulonate. L-Gulonate + NADP+ <=> D-Glucuronate + NADPH + H+ (R01481, EC 1.1.1.2). Catalysed by alcohol dehydrogenase (NADP+): SpiGrapes_2600.
* Xylitol <=> D-Xylulose. Xylitol + NAD+ <=> D-Xylulose + NADH + H+ (R01896, EC 1.1.1.14, 1.1.1.9). Catalysed by L-iditol 2-dehydrogenase: SpiGrapes_0164, SpiGrapes_1462; D-xylulose reductase: SpiGrapes_2365.
* D-Xylulose <=> D-Xylulose 5-phosphate. ATP + D-Xylulose <=> ADP + D-Xylulose 5-phosphate (R01639, EC 2.7.1.17). Catalysed by xylulokinase: SpiGrapes_0165, SpiGrapes_1095, SpiGrapes_1414, SpiGrapes_2362, SpiGrapes_2374, SpiGrapes_3205.
* Pectin => Pectate. Pectin + n H2O <=> n Methanol + Pectate (R02362, EC 3.1.1.11). Catalysed by pectinesterase: SpiGrapes_1856.
* 3-Dehydro-L-gulonate <=> (4R,5S)-4,5,6-Trihydroxy-2,3-dioxohexanoate. 3-Dehydro-L-gulonate + NAD+ <=> (4R,5S)-4,5,6-Trihydroxy-2,3-dioxohexanoate + NADH + H+ (R02637, EC 1.1.1.130). Catalysed by 3-dehydro-L-gulonate 2-dehydrogenase: SpiGrapes_1800, SpiGrapes_2576.
* 3-Dehydro-L-gulonate <=> (4R,5S)-4,5,6-Trihydroxy-2,3-dioxohexanoate. 3-Dehydro-L-gulonate + NADP+ <=> (4R,5S)-4,5,6-Trihydroxy-2,3-dioxohexanoate + NADPH + H+ (R02639, EC 1.1.1.130). Catalysed by 3-dehydro-L-gulonate 2-dehydrogenase: SpiGrapes_1800, SpiGrapes_2576.
* L-Xylulose <=> L-Xylulose 1-phosphate. ATP + L-Xylulose <=> ADP + L-Xylulose 1-phosphate (R01902, EC 2.7.1.5). Catalysed by rhamnulokinase: SpiGrapes_1524, SpiGrapes_2594.
* D-Xylose <=> D-Xylulose (R01432, EC 5.3.1.5). Catalysed by xylose isomerase: SpiGrapes_1094, SpiGrapes_3031.
* 5-Dehydro-4-deoxy-D-glucuronate <=> (4S)-4,6-Dihydroxy-2,5-dioxohexanoate (R04383, EC 5.3.1.17). Catalysed by 4-deoxy-L-threo-5-hexosulose-uronate ketol-isomerase: SpiGrapes_0545.
* 4-Deoxy-L-threo-hex-4-enopyranuronate <=> 5-Dehydro-4-deoxy-D-glucuronate (R13196, EC 4.2.99.25). Catalysed by unsaturated pyranuronate lyase: SpiGrapes_1680.
* D-Ribulose 5-phosphate <=> D-Xylulose 5-phosphate (R01529, EC 5.1.3.1). Catalysed by ribulose-phosphate 3-epimerase: SpiGrapes_0421, SpiGrapes_1426.
* D-Arabinose <=> D-Ribulose (R01577, EC 5.3.1.3). Catalysed by L-fucose/D-arabinose isomerase: SpiGrapes_2577.
* D-Ribulose <=> D-Ribulose 5-phosphate. ATP + D-Ribulose <=> ADP + D-Ribulose 5-phosphate (R01526, EC 2.7.1.16). Catalysed by L-ribulokinase: SpiGrapes_2433.
* D-Ribulose 1-phosphate <=> Glycerone phosphate + Glycolaldehyde (R12696, EC 4.1.2.17). Catalysed by L-fuculose-phosphate aldolase: SpiGrapes_1529, SpiGrapes_2032.
* L-Arabinose <=> L-Ribulose (R01761, EC 5.3.1.4). Catalysed by L-arabinose isomerase: SpiGrapes_2416, SpiGrapes_3064.
* L-Ribulose <=> L-Ribulose 5-phosphate. ATP + L-Ribulose <=> ADP + L-Ribulose 5-phosphate (R02439, EC 2.7.1.16). Catalysed by L-ribulokinase: SpiGrapes_2433.
* L-Ribulose 5-phosphate <=> D-Xylulose 5-phosphate (R05850, EC 5.1.3.4). Catalysed by L-ribulose-5-phosphate 4-epimerase: SpiGrapes_0620.

## Other genes on the map
* SpiGrapes_1548: sugar phosphate isomerase/epimerase

This pathway is Pentose and glucuronate interconversions - Sphaerochaeta pleomorpha.
KEGG pathway sgp00040
Class: Metabolism > Carbohydrate metabolism

## Modules complete in this genome
* Glucuronate degradation, glucuronate => pyruvate + glyceraldehyde-3P (M00061)
* Galacturonate degradation, bacteria, galacturonate => pyruvate + glyceraldehyde-3P (M00631)
